D-galactose degradation I (Leloir pathway)

Organism: Brassica oleracea var. oleracea
Source: Boleracea_oleraceaCyc enzyme list, placed on PMN pathways by enzyme name (computationally predicted pathway/genome database)

Reaction steps:
1. UDP-α-D-galactose <=> UDP-α-D-glucose (EC 5.1.3.2; UDPGLUCEPIM-RXN)
   enzyme: UDP-glucose 4-epimerase, encoded by Bo7g109220, Bo8g065000, Bo7g067620, Bo4g096590, Bo5g016650, Bo1g037320, Bo9g090880, Bo9g028910, Bo04756s020, Bo9g032410, Bo1g147870, Bo9g040990, Bo5g143380, Bo2g017680, Bo3g060650
   follows step 4
2. β-D-galactopyranose => α-D-galactopyranose (EC 5.1.3.3; ALDOSE1EPIM-RXN)
   enzyme: aldose 1-epimerase, encoded by Bo3g010110, Bo1g119060, Bo9g165370, Bo5g028030, Bo5g121400, Bo9g040990, Bo3g055240
3. α-D-galactopyranose + ATP => H+ + α-D-galactose 1-phosphate + ADP (EC 2.7.1.6; GALACTOKIN-RXN)
   enzyme: galactokinase, encoded by Bo1g147870, Bo5g143380, Bo3g060650
4. UDP-α-D-glucose + α-D-galactose 1-phosphate => UDP-α-D-galactose + α-D-glucopyranose 1-phosphate (EC 2.7.7.12; GALACTURIDYLYLTRANS-RXN)
   no enzyme is linked to this step in the database
   follows step 1
5. α-D-glucopyranose 1-phosphate <=> D-glucopyranose 6-phosphate (EC 5.4.2.2; PHOSPHOGLUCMUT-RXN)
   enzyme: phosphoglucomutase, encoded by Bo6g112420, Bo8g072710, Bo5g126080, Bo2g013780, Bo9g103620, Bo5g039310

Genes (27): Bo7g109220, Bo8g065000, Bo7g067620, Bo4g096590, Bo5g016650, Bo1g037320, Bo9g090880, Bo9g028910, Bo04756s020, Bo9g032410, Bo1g147870, Bo9g040990, Bo5g143380, Bo2g017680, Bo3g060650, Bo3g010110, Bo1g119060, Bo9g165370, Bo5g028030, Bo5g121400, Bo3g055240, Bo6g112420, Bo8g072710, Bo5g126080, Bo2g013780, Bo9g103620, Bo5g039310

Identifier: PWY-6317
Synonyms: Leloir pathway
Pathway class: Galactose Degradation
Linked pathways: β-D-galactopyranose -> lactose degradation III; α-D-glucopyranose 1-phosphate -> glucose and glucose-1-phosphate degradation; D-glucopyranose 6-phosphate -> glycolysis I (from glucose 6-phosphate)
Evidence in the reference record: experimental

Summary (from the reference record of this pathway):
Summary from MetaCyc: The enzymes of the Leloir pathway (here named galactose degradation I (Leloir pathway)) catalyze the conversion of D-galactose to the more metabolically versatile D-glucopyranose 6-phosphate. This pathway is required since galactose itself cannot be used for glycolysis directly. In most organisms five enzymes are required to catalyze this conversion: a galactose-1-epimerase, a galactokinase, a galactose-1-phosphate uridylyltransferase, a UDP-glucose 4-epimerase, and a β-phosphoglucomutase. Galactose-1-epimerase participates by producing the galactokinase substrate α-D-galactose from its β-anomer [PMID 8647345]. The only product of this pathway is β-D-glucose 6-phosphate. The other product, UDP-α-D-glucose, is consumed by galactose-1-phosphate uridylyltransferase, forming a cycle. The cycle requires an initial amount of UDP-α-D-glucose, which is produced by EC 2.7.7.9, UTP—glucose-1-phosphate uridylyltransferase. The only difference between this pathway and the one described in D-galactose degradation V (Leloir pathway) is at the end of the pathway. Here α-D-glucose 1-phosphate first mutarotates spontaneously to form β-D-glucose 1-phosphate, which is converted to β-D-glucose 6-phosphate by EC 5.4.2.6, β-phosphoglucomutase. In D-galactose degradation V (Leloir pathway) α-D-glucose 1-phosphate is converted directly to D-glucopyranose 6-phosphate by the action of EC 5.4.2.2, phosphoglucomutase (α-D-glucose-1,6-bisphosphate-dependent) or EC 5.4.2.5, phosphoglucomutase (glucose-cofactor).
